MapMan bin: Lipid metabolism > sphingolipid biosynthesis > delta-4 sphingolipid desaturase (DSD)
Species: Utricularia gibba
Database: MapMan bin assignment (PLAZA 5.0)
Identifier: 5.4.5
Parent bin: Lipid metabolism > sphingolipid biosynthesis

Genes assigned to this bin (1):
- unitig_21.g20852
